Organism: Cecembia rubra. Proteins placed by automatic annotation (unreviewed entries).

Member: ribonucleoside-diphosphate reductase (EC 1.17.4.1). Genes: CLV48_10623 (A0A2P8E2U0), CLV48_1021 (A0A2P8E9Q7)
  a 2'-deoxyribonucleoside 5'-diphosphate + [thioredoxin]-disulfide + H2O = a ribonucleoside 5'-diphosphate + [thioredoxin]-dithiol [RHEA:23252]
Other members. Genes: CLV48_1022 (A0A2P8E9P1)

Pathway: DNA replication (genetic information processing) in Cecembia rubra.
